L-tryptophan biosynthesis in Roseicella aquatilis

Class: Amino-acid biosynthesis. Proteins placed by automatic annotation (unreviewed entries).

Sub-pathway: L-tryptophan from chorismate
Step 1 of 5: anthranilate synthase (EC 4.1.3.27). Genes: trpE (EXY23_01070, A0A4R4DW22)
  chorismate + L-glutamine = anthranilate + pyruvate + L-glutamate + H(+) [RHEA:21732]
Step 2 of 5: anthranilate phosphoribosyltransferase (EC 2.4.2.18). Genes: trpD (EXY23_01045, A0A4R4DZ98)
  N-(5-phospho-beta-D-ribosyl)anthranilate + diphosphate = 5-phospho-alpha-D-ribose 1-diphosphate + anthranilate [RHEA:11768]
Step 3 of 5: phosphoribosylanthranilate isomerase (EC 5.3.1.24). Genes: trpF (EXY23_20460, A0A4R4D6G0)
  N-(5-phospho-beta-D-ribosyl)anthranilate = 1-(2-carboxyphenylamino)-1-deoxy-D-ribulose 5-phosphate [RHEA:21540]
Step 4 of 5: indole-3-glycerol-phosphate synthase (EC 4.1.1.48). Genes: trpC (EXY23_01040, A0A4R4DVX4)
  1-(2-carboxyphenylamino)-1-deoxy-D-ribulose 5-phosphate + H(+) = (1S,2R)-1-C-(indol-3-yl)glycerol 3-phosphate + CO2 + H2O [RHEA:23476]
Step 5 of 5: tryptophan synthase (EC 4.2.1.20). Genes: trpA (EXY23_20440, A0A4R4D8F0), trpB (EXY23_20445, A0A4V2WJV2)
  (1S,2R)-1-C-(indol-3-yl)glycerol 3-phosphate + L-serine = D-glyceraldehyde 3-phosphate + L-tryptophan + H2O [RHEA:10532]
